UDP-alpha-D-glucuronate biosynthesis in Vallitalea pronyensis

Class: Nucleotide-sugar biosynthesis. Proteins placed by automatic annotation (unreviewed entries).

Sub-pathway: UDP-alpha-D-glucuronate from UDP-alpha-D-glucose
Step 1 of 1: UDP-glucose 6-dehydrogenase (EC 1.1.1.22). Genes: HZI73_18910 (A0A8J8MMI5), HZI73_23150 (A0A8J8MNE9)
  UDP-alpha-D-glucose + 2 NAD(+) + H2O = UDP-alpha-D-glucuronate + 2 NADH + 3 H(+) [RHEA:23596]
